IAA biosynthesis II

Organism: Olea europaea var. sylvestris
Source: Plant Reactome R-OES-1119580; GO: indoleacetic acid conjugate metabolic process (GO:0033473)

Inferred computationally, by protein orthology, from the curated rice pathway; names of forms and residue numbers follow that pathway's proteins.

Part of: Hormone signaling, transport, and metabolism

Steps (the source gives no order):

Step 1: indole-3-acetyl-ala+H2O->indole-3-acetate+L-alanine
Reaction: indole-3-acetyl-ala + H2O => IAA + L-Ala
Location: cytosol
Catalyst: IAA-amino acid hydrolase, hydrolase activity, acting on carbon-nitrogen (but not peptide) bonds, in linear amides (EC 3.5.1)
Where:
  indole-3-acetyl-ala = N-(indole-3-acetyl)-L-alanine
  IAA = indole-3-acetic acid
  L-Ala = L-alanine zwitterion
  IAA-amino acid hydrolase = any of Homologues of IAA-amino acid hydrolase ILR1-like 1, OE9A006412, Homologues of IAA-amino acid hydrolase ILR1-like 6
  Homologues of IAA-amino acid hydrolase ILR1-like 1 = any of OE9A100866, OE9A080244, OE9A083901, OE9A005793
  Homologues of IAA-amino acid hydrolase ILR1-like 6 = any of OE9A073319, OE9A112279

Step 2: indole-3-acetyl-leu+H2O->indole-3-acetate+L-leucine
Reaction: indole-3-acetyl-leu + H2O => L-Leu + IAA
Location: cytosol
Where:
  indole-3-acetyl-leu = N-(indole-3-acetyl)-L-leucine
  L-Leu = L-leucine zwitterion

Members (7): OE9A005793, OE9A006412, OE9A073319, OE9A080244, OE9A083901, OE9A100866, OE9A112279